A/V-type ATP synthase in Jonquetella anthropi DSM 22815

Genome GCF_000237805.1 (Synergistota); 7 of 8 orthologous groups present.

- NtpA, Archaeal/vacuolar-type H+-ATPase catalytic subunit A/Vma1 (COG1155; EC 7.1.2.2): JONANDRAFT_RS00755 (WP_008522029.1, 591 aa)
- NtpB, Archaeal/vacuolar-type H+-ATPase subunit B/Vma2 (COG1156; EC 7.1.2.2): JONANDRAFT_RS00760 (WP_008522031.1, 471 aa)
- NtpI, Archaeal/vacuolar-type H+-ATPase subunit I/STV1 (COG1269; EC 7.1.2.2): JONANDRAFT_RS00730 (WP_008522363.1, 666 aa), JONANDRAFT_RS01915 (WP_008520293.1, 630 aa)
- NtpE, Archaeal/vacuolar-type H+-ATPase subunit E/Vma4 (COG1390; EC 7.1.2.2): JONANDRAFT_RS00740 (WP_008522025.1, 194 aa), JONANDRAFT_RS01905 (WP_008520288.1, 195 aa)
- NtpD, Archaeal/vacuolar-type H+-ATPase subunit D/Vma8 (COG1394; EC 7.1.2.2): JONANDRAFT_RS00765 (WP_008522370.1, 207 aa)
- NtpF, Archaeal/vacuolar-type H+-ATPase subunit F/Vma7 (COG1436; EC 7.1.2.2): JONANDRAFT_RS00750 (WP_008522367.1, 110 aa)
- NtpC, Archaeal/vacuolar-type H+-ATPase subunit C/Vma6 (COG1527; EC 7.1.2.2): JONANDRAFT_RS00745 (WP_008522365.1, 336 aa)
Not found in this genome: NtpH (COG2811)
